Glycolysis in Daphnia lumholtzi

Class: Carbohydrate degradation. Proteins placed by automatic annotation (unreviewed entries).

Sub-pathway: D-glyceraldehyde 3-phosphate from glycerone phosphate
Step 1 of 1: triose-phosphate isomerase (EC 5.3.1.1). Genes: EOG090X0BSC (A0A4Y7M6T2)
  D-glyceraldehyde 3-phosphate = dihydroxyacetone phosphate [RHEA:18585]
